Organism: Cenchrus purpureus
Source: MapMan bin assignment (PLAZA 5.0)

Genes assigned to this bin (10):
GWHGAORA012269 GWHGAORA012277 GWHGAORA029898 GWHGAORA029899 GWHGAORA029901 GWHGAORA034316 GWHGAORA037223 GWHGAORA040645 GWHGAORA040672 GWHGAORA056397

MapMan bin: Photosynthesis > photorespiration > hydroxypyruvate reductase activities > non-peroxisomal hydroxypyruvate reductase (HPR)
Identifier: 1.3.6.2
Parent bin: Photosynthesis > photorespiration > hydroxypyruvate reductase activities
